A KEGG organism pathway
Organism: Hemiscyllium ocellatum (epaulette shark) (Eukaryotes > Animals > other Vertebrates > Cartilaginous fishes)
Projected from a reference pathway through KEGG orthologs, so not all of it need apply to this organism.

Interactions and regulation (reference wiring, genes placed by orthology)
egfra activates 132808907 [SHC1].
132808907 [SHC1] activates sos2/132819837 [SOS].
sos2/132819837 [SOS] activates 132826791 [KRAS]/132831454 [KRAS].
132826791 [KRAS]/132831454 [KRAS] activates braf.
braf phosphorylates map2k1.
map2k1 phosphorylates mapk1.
mapk1 inhibits 132808787 [CIC] and 132829142 [GRO] by phosphorylation.
mapk1 phosphorylates ets1/132808767 [ETS1].
ets1/132808767 [ETS1] induces expression of prox2/prox1a.
132829142 [GRO] represses expression of nr2e1.
132808787 [CIC] represses expression of nr2e1.
rasa1a inhibits 132826791 [KRAS]/132831454 [KRAS].
ptpn11a/ptpn11b activates 132827706 [GRB2].
132827706 [GRB2] activates sos2/132819837 [SOS].
spry2/132820498 [SPRY2] inhibits 132827706 [GRB2].
spry2/132820498 [SPRY2] activates rasa3.
rasa3 inhibits 132826791 [KRAS]/132831454 [KRAS].
ppp2cb/132823435 [PPP2C] dephosphorylates ksr2 and braf.
cnksr2a/si:ch211-26b3.4 activates braf.
cnksr2a/si:ch211-26b3.4 binds samd12.
ipo7 activates mapk1.
siah1 binds tbl1xr1a/132816506 [TBL1].
siah1 activates ube2d2 group (ube2d2, ube2d1b, 132833457 [UBE2D], 132837063 [UBE2D]).
frk/132815425 [FRK] phosphorylates 132826488 [DOK2]/132836854 [DOK2].
132822974 [SRC] phosphorylates 132826488 [DOK2]/132836854 [DOK2].
tec phosphorylates 132826488 [DOK2]/132836854 [DOK2].
rreb1a inhibits jun.
jun induces expression of bmp4/132836734 [BMP4], pfn4 group (pfn4, 132821429 [PFN], 132829913 [PFN], 132831467 [PFN], 132835257 [PFN], 132836900 [PFN]) and dusp10.
dusp10 inhibits mapk10/132823401 [JNK]/132835028 [JNK] by dephosphorylation.
mapk10/132823401 [JNK]/132835028 [JNK] phosphorylates jun.
132825385 [RAC1]/132831498 [RAC1]/132831499 [RAC1] activates 132821811 [TNIK] and map3k9.
132821811 [TNIK] phosphorylates map3k9 and map3k7.
132821811 [TNIK] binds traf6.
traf6 binds map3k7.
map3k7 phosphorylates map2k7 and map2k4a.
map2k4a phosphorylates mapk10/132823401 [JNK]/132835028 [JNK].
map2k7 phosphorylates mapk10/132823401 [JNK]/132835028 [JNK].
map3k9 phosphorylates map2k7.
ppm1ba/132836101 [PPM1B] inhibits map3k9 and map3k7 by dephosphorylation.
strn3/strn/132836769 [STRN1_3_4] binds mapk10/132823401 [JNK]/132835028 [JNK], map2k7 and jun.
cyldl/cyld activates traf6.
tab2 binds traf6 and map3k7.
map3k4 phosphorylates 132825484 [MAP2K3].
132825484 [MAP2K3] phosphorylates mapk11 group (mapk11, zgc:171775, 132826728 [P38], 132828395 [P38], 132828396 [P38]).
mapk11 group phosphorylates atf2 and mef2aa.
mapk11 group indirectly induces expression of tbx2b.
atf2 induces expression of duox/132834849 [DUOX].
mef2aa induces expression of sod2.
map3k5/132830155 [MAP3K5] phosphorylates 132825484 [MAP2K3].
map3k7 phosphorylates 132825484 [MAP2K3].
map3k9 phosphorylates 132825484 [MAP2K3].
bmp4/132836734 [BMP4] activates bmpr1ba.
bmpr1ba acts indirectly on mapk11 group.

Genes
132808767: C-ets-1 [K02678]
ets1 (132829493): C-ets-1 [K02678]
sos2 (132818310): son of sevenless homolog 2 isoform X1 [K03099]
132819837: son of sevenless [K03099]
traf6 (132824362): TNF receptor-associated factor 6 [K03175; EC 2.3.2.27]
rasa1a (132823051): Ras GTPase-activating protein 1 [K04352]
egfra (132815743): epidermal growth factor receptor isoform X1 [K04361; EC 2.7.10.1]
132827706: growth factor receptor-bound protein 2 [K04364]
braf (132825020): serine/threonine-protein kinase B-raf isoform X1 [K04365; EC 2.7.11.1]
map2k1 (132834257): dual specificity mitogen-activated protein kinase kinase 1 [K04368; EC 2.7.12.2]
mapk1 (132827194): mitogen-activated protein kinase 1 [K04371; EC 2.7.11.24]
132823435: serine/threonine-protein phosphatase 2A catalytic subunit alpha isoform [K04382; EC 3.1.3.16]
ppp2cb (132833459): serine/threonine-protein phosphatase 2A catalytic subunit beta isoform [K04382; EC 3.1.3.16]
132825385: Ras-related C3 botulinum toxin substrate 1 [K04392]
132831498: Ras-related C3 botulinum toxin substrate 1 [K04392]
132831499: Ras-related C3 botulinum toxin substrate 1 [K04392]
tab2 (132819859): TGF-beta-activated kinase 1 and MAP3K7-binding protein 2 [K04404]
map3k9 (132818166): mitogen-activated protein kinase kinase kinase 9 [K04417; EC 2.7.11.25]
132830155: mitogen-activated protein kinase kinase kinase 5-like isoform X1 [K04426; EC 2.7.11.25]
map3k5 (132832175): mitogen-activated protein kinase kinase kinase 5 [K04426; EC 2.7.11.25]
map3k7 (132832413): mitogen-activated protein kinase kinase kinase 7 isoform X1 [K04427; EC 2.7.11.25]
map3k4 (132819825): mitogen-activated protein kinase kinase kinase 4 isoform X1 [K04428; EC 2.7.11.25]
map2k4a (132827663): dual specificity mitogen-activated protein kinase kinase 4a isoform X1 [K04430; EC 2.7.12.2]
map2k7 (132835794): dual specificity mitogen-activated protein kinase kinase 7 isoform X1 [K04431; EC 2.7.12.2]
132825484: dual specificity mitogen-activated protein kinase kinase 6-like isoform X1 [K04432; EC 2.7.12.2]
mapk10 (132820108): mitogen-activated protein kinase 10 isoform X1 [K04440; EC 2.7.11.24]
132823401: mitogen-activated protein kinase 9 isoform X1 [K04440; EC 2.7.11.24]
132835028: mitogen-activated protein kinase 8 isoform X1 [K04440; EC 2.7.11.24]
zgc:171775 (132822275): STKc_p38 domain-containing protein isoform X1 [K04441; EC 2.7.11.24]
mapk11 (132826727): mitogen-activated protein kinase 11 [K04441; EC 2.7.11.24]
132826728: mitogen-activated protein kinase 12-like [K04441; EC 2.7.11.24]
132828395: mitogen-activated protein kinase 14 isoform X1 [K04441; EC 2.7.11.24]
132828396: mitogen-activated protein kinase 13-like [K04441; EC 2.7.11.24]
jun (132818750): transcription factor AP-1 [K04448]
atf2 (132817478): cyclic AMP-dependent transcription factor ATF-2 [K04450]
ppm1ba (132819711): protein phosphatase 1B isoform X1 [K04461; EC 3.1.3.16]
132836101: protein phosphatase 1B-like [K04461; EC 3.1.3.16]
132829142: transducin-like enhancer protein 1 isoform X1 [K04497]
siah1 (132823715): E3 ubiquitin-protein ligase Siah1 [K04506; EC 2.3.2.27]
132816506: F-box-like/WD repeat-containing protein TBL1X [K04508]
tbl1xr1a (132821886): F-box-like/WD repeat-containing protein TBL1XR1a [K04508]
sod2 (132819812): superoxide dismutase [Mn], mitochondrial [K04564; EC 1.15.1.1]
bmp4 (132818298): bone morphogenetic protein 4 [K04662]
132836734: bone morphogenetic protein 4 [K04662]
132822974: proto-oncogene tyrosine-protein kinase Src-like [K05704; EC 2.7.10.2]
pfn4 (132806468): profilin-4 [K05759]
132821429: profilin [K05759]
132829913: profilin [K05759]
132831467: profilin [K05759]
132835257: profilin [K05759]
132836900: profilin [K05759]
132808907: SHC-transforming protein 1 [K06279]
ube2d2 (132823389): ubiquitin-conjugating enzyme E2 D2 [K06689; EC 2.3.2.23]
ube2d1b (132826208): ubiquitin-conjugating enzyme E2 D1b [K06689; EC 2.3.2.23]
132833457: ubiquitin-conjugating enzyme E2 D3 isoform X1 [K06689; EC 2.3.2.23]
132837063: ubiquitin-conjugating enzyme E2 D4-like isoform X1 [K06689; EC 2.3.2.23]
ptpn11a (132827068): tyrosine-protein phosphatase non-receptor type 11 [K07293; EC 3.1.3.48]
ptpn11b (132833820): tyrosine-protein phosphatase non-receptor type 11b isoform X1 [K07293; EC 3.1.3.48]
tec (132815449): tyrosine-protein kinase Tec isoform X1 [K07364; EC 2.7.10.2]
132826791: GTPase KRas [K07827]
132831454: GTPase KRas [K07827]
nr2e1 (132836912): nuclear receptor subfamily 2 group E member 1 [K08545]
cyldl (132815872): ubiquitin carboxyl-terminal hydrolase CYLD [K08601; EC 3.4.19.12]
cyld (132823961): ubiquitin carboxyl-terminal hydrolase CYLD isoform X1 [K08601; EC 3.4.19.12]
132821811: traf2 and NCK-interacting protein kinase-like isoform X1 [K08840; EC 2.7.11.1]
132815425: tyrosine-protein kinase SRK3-like isoform X1 [K08892; EC 2.7.10.2]
frk (132832611): tyrosine-protein kinase SRK2 [K08892; EC 2.7.10.2]
mef2aa (132834363): MADS-box transcription enhancer factor 2A [K09260]
tbx2b (132830339): T-box protein 2 [K10176]
rasa3 (132816370): Ras GTPase-activating protein 3 [K12380]
duox (132834712): dual oxidase 2 [K13411; EC 1.6.3.1, 1.11.1.-]
132834849: dual oxidase 2-like [K13411; EC 1.6.3.1, 1.11.1.-]
bmpr1ba (132833426): bone morphogenetic protein receptor type-1B isoform X1 [K13578; EC 2.7.11.30]
132818410: exportin-1-like [K14290]
132819785: exportin-1 [K14290]
spry2 (132816677): protein sprouty homolog 2 [K17383]
132820498: protein sprouty homolog 2 [K17383]
si:ch211-26b3.4 (132820198): LOW QUALITY PROTEIN: connector enhancer of kinase suppressor of ras 2 [K17536]
cnksr2a (132820711): connector enhancer of kinase suppressor of ras 2 [K17536]
strn3 (132818246): striatin 1/3/4 [K17608]
strn (132833832): striatin 1/3/4 [K17608]
132836769: striatin 1/3/4 [K17608]
ksr2 (132827467): kinase suppressor of Ras 2 [K18529; EC 2.7.11.1]
rreb1a (132832278): ras-responsive element-binding protein 1 [K20210]
prox2 (132818216): prospero homeobox 1 [K20211]
prox1a (132819410): prospero homeobox 1 [K20211]
dusp10 (132819426): dual specificity protein phosphatase 10 [K20216; EC 3.1.3.16, 3.1.3.48]
ipo7 (132824431): importin-7 [K20223]
132808787: capicua transcriptional repressor [K20225]
132826488: docking protein 1-like [K20234]
132836854: docking protein 2-like [K20234]
samd12 (132815326): sterile alpha motif domain-containing protein 12 [K28209]

This pathway is MAPK signaling pathway - fly - Hemiscyllium ocellatum (epaulette shark).
KEGG pathway hoc04013
Class: Environmental Information Processing > Signal transduction
